# RNA degradation - Bacteroides salyersiae
KEGG pathway bsal03018
Organism: Bacteroides salyersiae (Prokaryotes > Bacteria > Bacteroidota > Bacteroides)
Derived from the reference map by orthology, which does not show that the pathway is active here.
Only part of this genome's gene assignments is listed here.
Class: Genetic Information Processing > Folding, sorting and degradation

[Genes]
  pfkA (K6V25_20700): 6-phosphofructokinase [K00850; EC 2.7.1.11]
  K6V25_12755: RNA degradosome polyphosphate kinase [K00937; EC 2.7.4.1]
  K6V25_20540: RNA degradosome polyphosphate kinase [K00937; EC 2.7.4.1]
  pnp (K6V25_02465): polyribonucleotide nucleotidyltransferase [K00962; EC 2.7.7.8]
  K6V25_20355: CCA tRNA nucleotidyltransferase [K00970; EC 2.7.7.19]
  eno (K6V25_10685): phosphopyruvate hydratase [K01689; EC 4.2.1.11]
  rho (K6V25_18875): transcription termination factor Rho [K03628]
  K6V25_00495: RecQ family ATP-dependent DNA helicase [K03654; EC 5.6.2.4]
  recQ (K6V25_01370): DNA helicase RecQ [K03654; EC 5.6.2.4]
  K6V25_10865: RecQ family ATP-dependent DNA helicase [K03654; EC 5.6.2.4]
  recQ (K6V25_20125): DNA helicase RecQ [K03654; EC 5.6.2.4]
  dnaK (K6V25_10860): molecular chaperone DnaK [K04043]
  groL (K6V25_20040): chaperonin GroEL [K04077; EC 5.6.1.7]
  K6V25_04670: DEAD/DEAH box helicase [K05592; EC 5.6.2.7]
  K6V25_11950: DEAD/DEAH box helicase [K11927; EC 5.6.2.7]
  rnr (K6V25_03830): ribonuclease R [K12573; EC 3.1.13.1]
  rny (K6V25_09920): ribonucrease Y [K18682; EC 3.1.-.-]
